Organism: Marinicauda algicola. Proteins placed by automatic annotation (unreviewed entries).

Sub-pathway: isocitrate from oxaloacetate
Step 1 of 2: citrate synthase (unknown stereospecificity) (EC 2.3.3.16); citrate (Si)-synthase (EC 2.3.3.1). Genes: gltA (E5163_15245, A0A4V3RXQ1)
  oxaloacetate + acetyl-CoA + H2O = citrate + CoA + H(+) [RHEA:16845]
Step 2 of 2: aconitate hydratase (EC 4.2.1.3); 2-methylisocitrate dehydratase (EC 4.2.1.99). Genes: acnA (E5163_09405, A0A4S2H2C6)
  citrate = D-threo-isocitrate [RHEA:10336]
  (2S,3R)-3-hydroxybutane-1,2,3-tricarboxylate = 2-methyl-cis-aconitate + H2O [RHEA:17941]

Sub-pathway: succinate from succinyl-CoA (ligase route)
Step 1 of 1: succinate--CoA ligase (ADP-forming) (EC 6.2.1.5); succinate--CoA ligase (GDP-forming) (EC 6.2.1.4). Genes: sucD (E5163_08420, A0A4V3RY59)
  succinate + ATP + CoA = succinyl-CoA + ADP + phosphate [RHEA:17661]
  GTP + succinate + CoA = succinyl-CoA + GDP + phosphate [RHEA:22120]
Step 1 of 1: succinate--CoA ligase (ADP-forming) (EC 6.2.1.5); succinate--CoA ligase (GDP-forming) (EC 6.2.1.4); malate--CoA ligase (EC 6.2.1.9). Genes: sucC (E5163_08415, A0A4S2H1E4)
  succinate + ATP + CoA = succinyl-CoA + ADP + phosphate [RHEA:17661]
  GTP + succinate + CoA = succinyl-CoA + GDP + phosphate [RHEA:22120]
  (S)-malate + ATP + CoA = (S)-malyl-CoA + ADP + phosphate [RHEA:26193]

Sub-pathway: fumarate from succinate (eukaryal route)
Step 1 of 1: succinate dehydrogenase (EC 1.3.5.1). Genes: E5163_08235 (A0A4S2H0N7), E5163_08225 (A0A4S2H0S1)
  a quinone + succinate = fumarate + a quinol [RHEA:40523]

Sub-pathway: (S)-malate from fumarate
Step 1 of 1: fumarate hydratase (EC 4.2.1.2). Genes: fumC (E5163_10110, A0A4S2GZ19)
  (S)-malate = fumarate + H2O [RHEA:12460]

Not placed at a step:
Other members. Genes: sdhD (E5163_08220, A0A4S2H0Z4)

Pathway: tricarboxylic acid cycle (carbohydrate metabolism) in Marinicauda algicola.
